# ERVK-6
Organism: Homo sapiens
Evidence: text mining, prediction, high-throughput screens or automatic expansion of pathway diagrams; not curated as such by hand
Identifier: Q7LDI9
Protein name: Endogenous retrovirus group K member 6 Gag polyprotein

Text-mined or predicted regulation:
1. AR (Androgen receptor) induces transcription of ERVK-6 [ExTRI; PMID 17932034]
2. DMTF1 (Cyclin-D-binding Myb-like transcription factor 1) induces transcription of ERVK-6 [ExTRI; PMID 18974605]
3. NFKB1 complex induces transcription of ERVK-6 [ExTRI; PMID 16408121]
4. NFKB1+NFKB2 complex induces transcription of ERVK-6 [ExTRI; PMID 16408121]
5. NFKB1+REL complex induces transcription of ERVK-6 [ExTRI; PMID 16408121]
6. NFKB1+RELA complex induces transcription of ERVK-6 [ExTRI; PMID 16408121]
7. NFKB1+RELB complex induces transcription of ERVK-6 [ExTRI; PMID 16408121]
8. NFKB2 complex induces transcription of ERVK-6 [ExTRI; PMID 16408121]
9. NFKB2+REL complex induces transcription of ERVK-6 [ExTRI; PMID 16408121]
10. NFKB2+RELA complex induces transcription of ERVK-6 [ExTRI; PMID 16408121]
11. NFKB2+RELB complex induces transcription of ERVK-6 [ExTRI; PMID 16408121]
12. REL complex induces transcription of ERVK-6 [ExTRI; PMID 16408121]
13. RELA complex induces transcription of ERVK-6 [ExTRI; PMID 16408121]
14. RELA+RELB complex induces transcription of ERVK-6 [ExTRI; PMID 16408121]
15. RELB complex induces transcription of ERVK-6 [ExTRI; PMID 16408121]
16. REL+RELA complex induces transcription of ERVK-6 [ExTRI; PMID 16408121]
17. REL+RELB complex induces transcription of ERVK-6 [ExTRI; PMID 16408121]
18. SP3 (Transcription factor Sp3) induces transcription of ERVK-6 [ExTRI; PMID 12419227]
19. SPI1 (Transcription factor PU.1) induces transcription of ERVK-6 [ExTRI; PMID 15661008]

Intercellular roles and location: cell surface, intracellular, plasma membrane, plasma membrane transmembrane, transmembrane